Valine, leucine and isoleucine degradation in Streptosporangium amethystogenes NRRL B 2639
Subsystem of EMBL GEMs Streptosporangium amethystogenes NRRL B 2639, a genome-scale metabolic model of Streptosporangium amethystogenes NRRL B 2639. It holds 5 reactions and 3 genes.
The model file names no subsystems; reactions are grouped by the subsystem or pathway that their identifiers have in BiGG, VMH, KEGG or MetaCyc, so a group may be only a fragment of its pathway.

1. 3-hydroxyacyl-CoA dehydratase (3-hydroxyisobutyryl-CoA) (mitochondria), EC 4.2.1.17
   H2O + 2-Methylprop-2-enoyl-CoA => (S)-3-Hydroxyisobutyryl-CoA  (cytosol)

2. 2 Methylprop 2 enoyl CoA  2 Methylbut 2 enoyl CoA, EC 4.2.1.17
   H2O + Trans-2-Methylbut-2-enoyl-CoA <=> (S)-3-Hydroxy-2-methylbutyryl-CoA  (cytosol)
   Genes: WP_030923883.1

3. 3 hydroxyacyl CoA dehydrogenase  2 Methylacetoacetyl CoA, EC 1.1.1.35
   NAD+ + (S)-3-Hydroxy-2-methylbutyryl-CoA <=> H+ + NADH + 2-Methyl-3-acetoacetyl-CoA  (cytosol)

4. 2-Methylacetyl-CoA thiolase, EC 2.3.1.9
   CoA + 2-Methyl-3-acetoacetyl-CoA => Acetyl-CoA + Propanoyl-CoA  (cytosol)
   Genes: WP_030910980.1 or WP_030915419.1

5. 2-oxoisovalerate dehydrogenase (acylating; 3-methyl-2-oxopentanoate), EC 1.2.1.25
   (S)-3-Methyl-2-oxopentanoate + CoA + NAD+ => CO2 + NADH + 2-Methylbutanoyl-CoA  (cytosol)

Genes: WP_030923883.1, WP_030910980.1, WP_030915419.1